Organism: Oryza sativa ssp. japonica
Source: MapMan bin assignment (PLAZA 5.0)

Genes assigned to this bin (1):
- LOC4338774 (uncharacterized LOC4338774)

MapMan bin: RNA processing > organelle machinery > RNA modification > C-to-U RNA editing > PPR-type RNA editing factor activities > RNA editing factor (MEF32)
Identifier: 16.11.3.3.4.29
Parent bin: RNA processing > organelle machinery > RNA modification > C-to-U RNA editing > PPR-type RNA editing factor activities
